L-valine biosynthesis in Acidithiobacillus ferridurans

Class: Amino-acid biosynthesis. Proteins placed by automatic annotation (unreviewed entries).

Sub-pathway: L-valine from pyruvate
Step 1 of 4: acetolactate synthase (EC 2.2.1.6). Genes: AFERRID_19790 (A0A2Z6IIT8), AFERRID_19800 (A0A2Z6IJV9)
  2 pyruvate + H(+) = (2S)-2-acetolactate + CO2 [RHEA:25249]
Step 2 of 4: ketol-acid reductoisomerase (NADP(+)) (EC 1.1.1.86); ketol-acid reductoisomerase [NAD(P)(+)] (EC 1.1.1.383). Genes: ilvC (AFERRID_19810, A0A2Z6INF7)
  (2R)-2,3-dihydroxy-3-methylbutanoate + NADP(+) = (2S)-2-acetolactate + NADPH + H(+) [RHEA:22068]
  (2R,3R)-2,3-dihydroxy-3-methylpentanoate + NADP(+) = (S)-2-ethyl-2-hydroxy-3-oxobutanoate + NADPH + H(+) [RHEA:13493]
Step 3 of 4: dihydroxy-acid dehydratase (EC 4.2.1.9). Genes: ilvD (AFERRID_19010, A0A2Z6INC7)
  (2R)-2,3-dihydroxy-3-methylbutanoate = 3-methyl-2-oxobutanoate + H2O [RHEA:24809]
  (2R,3R)-2,3-dihydroxy-3-methylpentanoate = (S)-3-methyl-2-oxopentanoate + H2O [RHEA:27694]
Step 3 of 4: dihydroxy-acid dehydratase (EC 4.2.1.9). Genes: ilvD (AFERRID_24600, A0A2Z6IL47)
  (2R,3R)-2,3-dihydroxy-3-methylpentanoate = (S)-3-methyl-2-oxopentanoate + H2O [RHEA:27694]
  (2R)-2,3-dihydroxy-3-methylbutanoate = 3-methyl-2-oxobutanoate + H2O [RHEA:24809]
Step 4 of 4: branched-chain-amino-acid transaminase (EC 2.6.1.42). Genes: ilvE (AFERRID_17750, A0A1S6GPN4)
  L-isoleucine + 2-oxoglutarate = (S)-3-methyl-2-oxopentanoate + L-glutamate [RHEA:24801]
  L-leucine + 2-oxoglutarate = 4-methyl-2-oxopentanoate + L-glutamate [RHEA:18321]
  L-valine + 2-oxoglutarate = 3-methyl-2-oxobutanoate + L-glutamate [RHEA:24813]
